Organism: Physcomitrium patens
Source: MapMan bin assignment (PLAZA 5.0)

Genes assigned to this bin (2):
- Pp3c2_32190
- Pp3c6_29730

MapMan bin: Vesicle trafficking > ER export trafficking > vesicle tethering > TRAPP-I tethering complex > component TRAPPC3/BET3
Identifier: 22.1.3.1.3
Parent bin: Vesicle trafficking > ER export trafficking > vesicle tethering > TRAPP-I tethering complex
